EIF5A hypusination in Clytia hemisphaerica

Class: Protein modification. Proteins placed by automatic annotation (unreviewed entries).

Member: deoxyhypusine monooxygenase (EC 1.14.99.29). Genes: CLYHEMG024779 (A0A7M6DRE5)
  [eIF5A protein]-deoxyhypusine + AH2 + O2 = [eIF5A protein]-hypusine + A + H2O [RHEA:14101]
